Organism: Thermoactinomyces daqus. Proteins placed by automatic annotation (unreviewed entries).

Sub-pathway: L-cysteine from L-serine
Step 1 of 2: serine O-acetyltransferase (EC 2.3.1.30). Genes: cysE (H1164_05610, A0A7W1X9D6)
  L-serine + acetyl-CoA = O-acetyl-L-serine + CoA [RHEA:24560]
Step 2 of 2: cysteine synthase (EC 2.5.1.47). Genes: cysK (H1164_05855, A0A7W2AGQ7), cysK (H1164_04105, A0A7W2AHU5), cysK (H1164_06555, A0A7W2AHU9)
  O-acetyl-L-serine + hydrogen sulfide = L-cysteine + acetate [RHEA:14829]

Pathway: L-cysteine biosynthesis (amino-acid biosynthesis) in Thermoactinomyces daqus.
